Lipid metabolism > fatty acid biosynthesis > plastidial fatty acid synthase (ptFAS) system > elongation of exogenous fatty acid chains
Marchantia polymorpha, MapMan bin assignment (PLAZA 5.0)

Identifier: 5.1.4.6
Parent bin: Lipid metabolism > fatty acid biosynthesis > plastidial fatty acid synthase (ptFAS) system
Child terms with annotated genes: Lipid metabolism > fatty acid biosynthesis > plastidial fatty acid synthase (ptFAS) system > elongation of exogenous fatty acid chains > medium-chain acyl-ACP synthetase (1)

Lipid metabolism > fatty acid biosynthesis > plastidial fatty acid synthase (ptFAS) system > elongation of exogenous fatty acid chains > medium-chain acyl-ACP synthetase (1):
Mapoly0169s0028
